O-Antigen nucleotide sugar biosynthesis - Hemicordylus capensis (graceful crag lizard)
KEGG pathway hcg00541
Organism: Hemicordylus capensis (graceful crag lizard) (Eukaryotes > Animals > Reptiles > Squamata)
The steps and any description are KEGG's general ones. This genome's genes are matched to them by orthology.
Class: Metabolism > Glycan biosynthesis and metabolism

[CMP-Neu5Ac/Neu5Gc biosynthesis, animals, UDP-GlcNAc => CMP-Neu5Ac => CMP-Neu5Gc (module M00955, complete in this genome)]
Step 1: UDP-N-acetyl-alpha-D-glucosamine => N-Acetyl-D-mannosamine. UDP-N-acetyl-alpha-D-glucosamine + H2O <=> N-Acetyl-D-mannosamine + UDP (R00414, EC 3.2.1.183). Catalysed by bifunctional UDP-N-acetylglucosamine 2-epimerase / N-acetylmannosamine kinase: GNE (128346305).
Step 2: N-Acetyl-D-mannosamine => N-Acetyl-D-mannosamine 6-phosphate. ATP + N-Acetyl-D-mannosamine <=> ADP + N-Acetyl-D-mannosamine 6-phosphate (R02705, EC 2.7.1.60). Catalysed by bifunctional UDP-N-acetylglucosamine 2-epimerase / N-acetylmannosamine kinase: GNE.
Step 3: N-Acetyl-D-mannosamine 6-phosphate <=> N-Acetylneuraminate 9-phosphate. N-Acetylneuraminate 9-phosphate + Orthophosphate <=> N-Acetyl-D-mannosamine 6-phosphate + Phosphoenolpyruvate + H2O (R04435, EC 2.5.1.56, 2.5.1.57). Catalysed by sialic acid synthase: NANS (128346307).
Step 4: N-Acetylneuraminate 9-phosphate => N-Acetylneuraminate. N-Acetylneuraminate 9-phosphate + H2O <=> N-Acetylneuraminate + Orthophosphate (R01805, EC 3.1.3.29). Catalysed by N-acylneuraminate-9-phosphatase: NANP (128347965).
Step 5: N-Acetylneuraminate <=> CMP-N-acetylneuraminate. CTP + N-Acetylneuraminate <=> Diphosphate + CMP-N-acetylneuraminate (R01117, EC 2.7.7.43). Catalysed by N-acylneuraminate/3-deoxy-D-glycero-D-galacto-nononate cytidylyltransferase: CMAS (128327943).
Step 6: CMP-N-acetylneuraminate => CMP-N-glycoloylneuraminate. CMP-N-acetylneuraminate + 2 Ferrocytochrome b5 + Oxygen + 2 H+ <=> CMP-N-glycoloylneuraminate + 2 Ferricytochrome b5 + H2O (R01115, EC 1.14.18.2). Catalysed by CMP-N-acetylneuraminate monooxygenase: 128324957.

[GDP-L-Fuc biosynthesis, GDP-Man => GDP-L-Fuc (module M01016, complete in this genome)]
Step 1: GDP-mannose => GDP-4-dehydro-6-deoxy-D-mannose. GDP-mannose <=> GDP-4-dehydro-6-deoxy-D-mannose + H2O (R00888, EC 4.2.1.47). Catalysed by GDPmannose 4,6-dehydratase: GMDS (128323853).
Step 2: GDP-4-dehydro-6-deoxy-D-mannose => GDP-L-fucose. GDP-L-fucose + NADP+ <=> GDP-4-dehydro-6-deoxy-D-mannose + NADPH + H+ (R05692, EC 1.1.1.271). Catalysed by GDP-L-fucose synthase: GFUS (128324624).

[Further reactions]
- UDP-glucose => UDP-glucuronate. UDP-glucose + H2O + 2 NAD+ <=> UDP-glucuronate + 2 NADH + 2 H+ (R00286, EC 1.1.1.22). Catalysed by UDPglucose 6-dehydrogenase: UGDH (128328254).
- dTDP-glucose => dTDP-4-oxo-6-deoxy-D-glucose. dTDP-glucose <=> dTDP-4-oxo-6-deoxy-D-glucose + H2O (R06513, EC 4.2.1.46). Catalysed by dTDP-glucose 4,6-dehydratase: TGDS (128349883).
- D-Mannose 6-phosphate => 3-Deoxy-D-glycero-D-galacto-non-2-ulopyranosonate 9-phosphate. Phosphoenolpyruvate + D-Mannose 6-phosphate + H2O <=> 3-Deoxy-D-glycero-D-galacto-non-2-ulopyranosonate 9-phosphate + Orthophosphate (R11439, EC 2.5.1.132). Catalysed by sialic acid synthase: NANS.
- 3-Deoxy-D-glycero-D-galacto-non-2-ulopyranosonate => CMP-3-deoxy-D-glycero-D-galacto-non-2-ulopyranosonate. CTP + 3-Deoxy-D-glycero-D-galacto-non-2-ulopyranosonate <=> Diphosphate + CMP-3-deoxy-D-glycero-D-galacto-non-2-ulopyranosonate (R11441, EC 2.7.7.92). Catalysed by N-acylneuraminate/3-deoxy-D-glycero-D-galacto-nononate cytidylyltransferase: CMAS.
- D-Mannose 1-phosphate <=> GDP-mannose. GTP + D-Mannose 1-phosphate <=> Diphosphate + GDP-mannose (R00885, EC 2.7.7.13). Catalysed by mannose-1-phosphate guanylyltransferase: GMPPA (128340180), GMPPB (128347981).
- Ferrocytochrome b5 + N-Acetylneuraminate => Ferricytochrome b5 + N-Glycoloyl-neuraminate. N-Acetylneuraminate + 2 Ferrocytochrome b5 + Oxygen + 2 H+ <=> N-Glycoloyl-neuraminate + 2 Ferricytochrome b5 + H2O (R01803, EC 1.14.18.2). Catalysed by CMP-N-acetylneuraminate monooxygenase: 128324957.
- N-Glycoloyl-neuraminate <=> CMP-N-glycoloylneuraminate. CTP + N-Glycoloyl-neuraminate <=> Diphosphate + CMP-N-glycoloylneuraminate (R04215, EC 2.7.7.43). Catalysed by N-acylneuraminate/3-deoxy-D-glycero-D-galacto-nononate cytidylyltransferase: CMAS.
- Ferricytochrome b5 => Ferrocytochrome b5. NADH + 2 Ferricytochrome b5 <=> NAD+ + 2 Ferrocytochrome b5 + H+ (R00100, EC 1.6.2.2). Catalysed by cytochrome-b5 reductase: CYB5R5 (128323291), 128326679, 128327436, 128341074.
- N-Acetylneuraminate => N-Acetyl-D-mannosamine. N-Acetylneuraminate <=> N-Acetyl-D-mannosamine + Pyruvate (R01811, EC 4.1.3.3). Catalysed by N-acetylneuraminate lyase: NPL (128323035).
- D-Glucose 1-phosphate <=> UDP-glucose. UTP + D-Glucose 1-phosphate <=> Diphosphate + UDP-glucose (R00289, EC 2.7.7.9). Catalysed by UTP--glucose-1-phosphate uridylyltransferase: UGP2 (128339869).
- N-Acetyl-alpha-D-glucosamine 1-phosphate => UDP-N-acetyl-alpha-D-glucosamine. UTP + N-Acetyl-alpha-D-glucosamine 1-phosphate <=> Diphosphate + UDP-N-acetyl-alpha-D-glucosamine (R00416, EC 2.7.7.23). Catalysed by UDP-N-acetylglucosamine/UDP-N-acetylgalactosamine diphosphorylase: UAP1 (128322754), UAP1L1 (128338840).

[Modules complete in this genome]
- CMP-Neu5Ac/Neu5Gc biosynthesis, animals, UDP-GlcNAc => CMP-Neu5Ac => CMP-Neu5Gc (M00955)
- GDP-L-Fuc biosynthesis, GDP-Man => GDP-L-Fuc (M01016)
